Organism: Clostridium neonatale. Proteins placed by automatic annotation (unreviewed entries).

Sub-pathway: L-homoserine from L-aspartate
Step 1 of 3: aspartate kinase (EC 2.7.2.4). Genes: CQ394_08725 (A0A2A7MIV4), CQ394_10490 (A0A2A7MKQ7)
  L-aspartate + ATP = 4-phospho-L-aspartate + ADP [RHEA:23776]
Step 2 of 3: aspartate-semialdehyde dehydrogenase (EC 1.2.1.11). Genes: asd (CQ394_03035, A0A2A7MGY5)
  L-aspartate 4-semialdehyde + phosphate + NADP(+) = 4-phospho-L-aspartate + NADPH + H(+) [RHEA:24284]
Step 3 of 3: homoserine dehydrogenase (EC 1.1.1.3). Genes: CQ394_02610 (A0A2A7MFX2)
  L-homoserine + NADP(+) = L-aspartate 4-semialdehyde + NADPH + H(+) [RHEA:15761]

Sub-pathway: L-methionine from L-homocysteine (MetH route)
Step 1 of 1: methionine synthase (EC 2.1.1.13). Genes: CQ394_02280 (A0A2A7MFF4)
  (6S)-5-methyl-5,6,7,8-tetrahydrofolate + L-homocysteine = (6S)-5,6,7,8-tetrahydrofolate + L-methionine [RHEA:11172]

Sub-pathway: O-acetyl-L-homoserine from L-homoserine
Step 1 of 1: homoserine O-acetyltransferase (EC 2.3.1.31). Genes: metAA (CQ394_01905, A0A2A7MF81)
  L-homoserine + acetyl-CoA = O-acetyl-L-homoserine + CoA [RHEA:13701]

Pathway: L-methionine biosynthesis via de novo pathway (amino-acid biosynthesis) in Clostridium neonatale.
